One subsystem of Path2Models BMID000000140520, a genome-scale metabolic model of Medicago truncatula: 28 reactions and 20 genes.
The model assigns no subsystems; reactions are grouped by the KEGG pathway of their KEGG reaction, so a group may be only a fragment of its pathway. Arrows are two-way because the pipeline did not curate directions.

- S-adenosyl-L-homocysteine + 3-Polyprenyl-4-hydroxy-5-methoxybenzoate ⇌ S-adenosyl-L-methionine + 3-Polyprenyl-4,5-dihydroxybenzoate in the intracellular. S-adenosyl-L-methionine:3-Polyprenyl-4,5-dihydroxylate 5-O-methyltransferase (EC 2.1.1.114), encoded by MTR_5g091910. KEGG R08771.
- H(+) + S-adenosyl-L-homocysteine + 3-all-trans-hexaprenyl-4-hydroxy-5-methoxybenzoate ⇌ S-adenosyl-L-methionine + 3-all-trans-hexaprenyl-4,5-dihydroxybenzoate in the intracellular. S-adenosyl-L-methionine:3-hexaprenyl-4,5-dihydroxylate O-methyltransferase (EC 2.1.1.114), encoded by MTR_5g091910. KEGG R04711.
- H(+) + S-adenosyl-L-homocysteine + 2,3-dimethyl-6-phytyl-1,4-benzoquinol ⇌ S-adenosyl-L-methionine + 2-methyl-6-phytyl-1,4-benzoquinol in the intracellular. R07501 (EC 2.1.1.-), encoded by MTR_1g071110. KEGG R07501.
- delta-tocopherol ⇌ 2-methyl-6-phytyl-1,4-benzoquinol in the intracellular. R07503, encoded by MTR_041s0010. KEGG R07503.
- H(+) + homogentisate + Phytyl diphosphate ⇌ H(+) + diphosphate(3-) + CO(2) + 2-methyl-6-phytyl-1,4-benzoquinol in the intracellular. phytyl-diphosphate:homogentisate phytyltransferase (decarboxylating) (EC 2.5.1.-), encoded by MTR_4g127800. KEGG R07500.
- CO(2) + homogentisate ⇌ 3-(4-hydroxyphenyl)pyruvate + dioxygen in the intracellular. 4-Hydroxyphenylpyruvate:oxygen oxidoreductase (hydroxylating,decarboxylating) (EC 1.13.11.27), encoded by MTR_5g091060. KEGG R02521.
- 2-oxoglutarate + L-tyrosine zwitterion ⇌ 3-(4-hydroxyphenyl)pyruvate + L-glutamate in the intracellular. L-tyrosine:2-oxoglutarate aminotransferase (EC 2.6.1.1, 2.6.1.5, 2.6.1.57, 2.6.1.9), encoded by MTR_8g061360 or MTR_4g080140 or MTR_8g091280. KEGG R00734.
- H2O + 2-Polyprenyl-6-methoxy-1,4-benzoquinone ⇌ dioxygen + 2-Polyprenyl-6-methoxyphenol in the intracellular. R08773 (EC 1.14.13.-), encoded by MTR_2g060550. KEGG R08773.
- H2O + 2-hexaprenyl-6-methoxy-1,4-benzoquinone ⇌ dioxygen + 2-hexaprenyl-6-methoxyphenol in the intracellular. R04982 (EC 1.14.13.-), encoded by MTR_2g060550. KEGG R04982.
- H2O + NADP(+) + trans-4-coumarate ⇌ H(+) + dioxygen + (2E)-3-phenylprop-2-enoate + NADPH in the intracellular. trans-cinnamate,NADPH:oxygen oxidoreductase (4-hydroxylating) (EC 1.14.13.11), encoded by MTR_085s0008 or MTR_5g075450. KEGG R02253.
- 1,4-dihydroxy-2-naphthoate + all-trans-Octaprenyl diphosphate ⇌ diphosphate(3-) + CO(2) + 2-Demethylmenaquinone in the intracellular. all-trans-polyprenyl diphosphate:1,4-dihydroxy-2-naphthoate polyprenyltransferase (EC 2.5.1.74), encoded by MTR_4g094100. KEGG R05617.
- H(+) + S-adenosyl-L-homocysteine + Menaquinone ⇌ S-adenosyl-L-methionine + 2-Demethylmenaquinone in the intracellular. S-adenosyl-L-methione:demethylmenaquinone methyltransferase (EC 2.1.1.163), encoded by MTR_5g033700. KEGG R04993.
- plastoquinone-9 + S-adenosyl-L-homocysteine ⇌ S-adenosyl-L-methionine + 2-methyl-6-solanyl-1,4-benzoquinol in the intracellular. R08783 (EC 2.1.1.-), encoded by MTR_1g071110. KEGG R08783.
- H(+) + Phylloquinone + S-adenosyl-L-homocysteine ⇌ S-adenosyl-L-methionine + demethylphylloquinone in the intracellular. R06859 (EC 2.1.1.163), encoded by MTR_5g033700. KEGG R06859.
- 1,4-dihydroxy-2-naphthoate + Phytyl diphosphate ⇌ diphosphate(3-) + CO(2) + demethylphylloquinone in the intracellular. R06858 (EC 2.5.1.-), encoded by MTR_4g094100. KEGG R06858.
- diphosphate(3-) + AMP + 4-(2'-carboxyphenyl)-4-oxobutyryl-CoA ⇌ CoA + 2-succinatobenzoate + ATP in the intracellular. O-Succinylbenzoate:CoA ligase (AMP-forming) (EC 6.2.1.26), encoded by MTR_2g030240. KEGG R04030.
- H(+) + diphosphate(3-) + 4-Hydroxy-3-polyprenylbenzoate ⇌ 4-hydroxybenzoate + all-trans-Polyprenyl diphosphate in the intracellular. Polyisopentenylpyrolinate:4-hydroxybenzoate nonaprenyltransferase (EC 2.5.1.-, 2.5.1.39), encoded by MTR_7g073970. KEGG R05000.
- all-trans-Hexaprenyl diphosphate + 4-hydroxybenzoate ⇌ diphosphate(3-) + 3-hexaprenyl-4-hydroxybenzoate in the intracellular. R05616 (EC 2.5.1.-, 2.5.1.39), encoded by MTR_7g073970. KEGG R05616.
- H(+) + diphosphate(3-) + nonaprenyl-4-hydroxybenzoate ⇌ 4-hydroxybenzoate + Solanesyl diphosphate in the intracellular. solanesyl-diphosphate:4-hydroxybenzoate nonaprenyltransferase (EC 2.5.1.39), encoded by MTR_7g073970. KEGG R07273.
- diphosphate(3-) + AMP + 4-coumaroyl-CoA ⇌ CoA + ATP + trans-4-coumarate in the intracellular. 4-Coumarate:CoA ligase (AMP-forming) (EC 6.2.1.12), encoded by MTR_080s0007 or MTR_4g005750 or MTR_5g007640. KEGG R01616.
- S-adenosyl-L-homocysteine + 2-Polyprenyl-3-methyl-6-methoxy-1,4-benzoquinone ⇌ S-adenosyl-L-methionine + 2-Polyprenyl-6-methoxy-1,4-benzoquinone in the intracellular. R08774 (EC 2.1.1.201), encoded by MTR_4g009880 or MTR_5g033700. KEGG R08774.
- H(+) + S-adenosyl-L-homocysteine + 2-Hexaprenyl-3-methyl-6-methoxy-1,4-benzoquinone ⇌ S-adenosyl-L-methionine + 2-hexaprenyl-6-methoxy-1,4-benzoquinone in the intracellular. R04983 (EC 2.1.1.201), encoded by MTR_4g009880. KEGG R04983.
- S-adenosyl-L-homocysteine + Ubiquinone ⇌ S-adenosyl-L-methionine + 2-Polyprenyl-3-methyl-5-hydroxy-6-methoxy-1,4-benzoquinone in the intracellular. R08781 (EC 2.1.1.114, 2.1.1.64), encoded by MTR_5g091910. KEGG R08781.
- Ubiquinone-6 + S-adenosyl-L-homocysteine ⇌ S-adenosyl-L-methionine + 2-Hexaprenyl-3-methyl-5-hydroxy-6-methoxy-1,4-benzoquinone in the intracellular. S-adenosyl-L-methionine:2-hexaprenyl-3-methyl-5-hydroxy-6-methoxy-1,4-benzoquinone 3-O-methyltransferase (EC 2.1.1.114), encoded by MTR_5g091910. KEGG R02175.
- H(+) + S-adenosyl-L-homocysteine + Ubiquinone-9 ⇌ S-adenosyl-L-methionine + 3-demethylubiquinone-9 in the intracellular. S-adenosyl-L-methionine:2-nonaprenyl-3-methyl-5-hydroxy-6-methoxy-1,4-benzoquinone 3-O-methyltransferase (EC 2.1.1.64), encoded by MTR_5g091910. KEGG R07235.
- H(+) + S-adenosyl-L-homocysteine + 2-Octaprenyl-3-methyl-6-methoxy-1,4-benzoquinone ⇌ S-adenosyl-L-methionine + 6-methoxy-2-octaprenyl-1,4-benzoquinone in the intracellular. methyltransferase (EC 2.1.1.163, 2.1.1.201), encoded by MTR_5g033700. KEGG R04990.
- chorismate(2-) ⇌ isochorismate(2-) in the intracellular. chorismate hydroxymutase (EC 5.4.4.2, 5.4.99.6), encoded by MTR_4g076520. KEGG R01717.
- gamma-tocopherol ⇌ 2,3-dimethyl-6-phytyl-1,4-benzoquinol in the intracellular. R07502, encoded by MTR_041s0010. KEGG R07502.

Subsystem: Ubiquinone and other terpenoid-quinone biosynthesis